Sprr1a
Organism: Mus musculus (translated from human by orthology)
Evidence: text mining, prediction, high-throughput screens or automatic expansion of pathway diagrams; not curated as such by hand
Identifier: Q62266
Protein name: Cornifin-A

Text-mined or predicted regulation:
Cebpb (CCAAT/enhancer-binding protein beta) induces transcription of Sprr1a [ExTRI; PMID 15510217]
Klf4 (Krueppel-like factor 4) induces transcription of Sprr1a [GEREDB; PMID 14647409]
Transcription factors without a cited paper, each regulates transcription of Sprr1a: Ep300 [ENCODE-distal]; Fos [PAZAR, DoRothEA confidence D]